Nitrogen metabolism in Rhynchosporium secalis

Class: Energy metabolism. Proteins placed by automatic annotation (unreviewed entries).

Member: glutamate synthase (NADH) (EC 1.4.1.14). Genes: RSE6_02033 (A0A1E1LZ92)
  2 L-glutamate + NAD(+) = L-glutamine + 2-oxoglutarate + NADH + H(+) [RHEA:13753]
